MapMan bin: Amino acid metabolism > biosynthesis > serine family > non-photorespiratory serine
Species: Lotus japonicus
Database: MapMan bin assignment (PLAZA 5.0)
Identifier: 4.1.4.1
Parent bin: Amino acid metabolism > biosynthesis > serine family
Child terms with annotated genes: Amino acid metabolism > biosynthesis > serine family > non-photorespiratory serine > phosphoglycerate dehydrogenase (3); Amino acid metabolism > biosynthesis > serine family > non-photorespiratory serine > phosphoserine aminotransferase (1); Amino acid metabolism > biosynthesis > serine family > non-photorespiratory serine > phosphoserine phosphatase (2)

Amino acid metabolism > biosynthesis > serine family > non-photorespiratory serine > phosphoglycerate dehydrogenase (3):
Lj3g0006654, Lj3g0001770, Lj5g0021739

Amino acid metabolism > biosynthesis > serine family > non-photorespiratory serine > phosphoserine aminotransferase (1):
- Lj2g0026838

Amino acid metabolism > biosynthesis > serine family > non-photorespiratory serine > phosphoserine phosphatase (2):
Lj1g0027941, Lj1g0020192
